Pathway: Valine, leucine and isoleucine degradation - Cronobacter dublinensis
KEGG pathway cdm00280
Organism: Cronobacter dublinensis (Prokaryotes > Bacteria > Enterobacteria > Cronobacter)
Derived from the reference map by orthology, which does not show that the pathway is active here.
Class: Metabolism > Amino acid metabolism

[Reactions]
- L-Leucine <=> 4-Methyl-2-oxopentanoate. L-Leucine + 2-Oxoglutarate <=> 4-Methyl-2-oxopentanoate + L-Glutamate (R01090, EC 2.6.1.42). Catalysed by branched-chain amino acid aminotransferase: AFK67_01185.
- Enzyme N6-(dihydrolipoyl)lysine => Enzyme N6-(lipoyl)lysine. Enzyme N6-(dihydrolipoyl)lysine + NAD+ <=> Enzyme N6-(lipoyl)lysine + NADH + H+ (R07618, EC 1.8.1.4). Catalysed by dihydrolipoyl dehydrogenase: AFK67_03780.
- 2-Methylbut-2-enoyl-CoA => (2S,3S)-3-Hydroxy-2-methylbutanoyl-CoA. (2S,3S)-3-Hydroxy-2-methylbutanoyl-CoA <=> 2-Methylbut-2-enoyl-CoA + H2O (R04204, EC 4.2.1.17). Catalysed by 3-hydroxyacyl-CoA dehydrogenase / enoyl-CoA hydratase / 3-hydroxybutyryl-CoA epimerase: fadJ (AFK67_14450); 3-hydroxyacyl-CoA dehydrogenase / enoyl-CoA hydratase / 3-hydroxybutyryl-CoA epimerase / enoyl-CoA isomerase: fadB (AFK67_01535).
- (2S,3S)-3-Hydroxy-2-methylbutanoyl-CoA <=> 2-Methylacetoacetyl-CoA. (2S,3S)-3-Hydroxy-2-methylbutanoyl-CoA + NAD+ <=> 2-Methylacetoacetyl-CoA + NADH + H+ (R04203, EC 1.1.1.35). Catalysed by 3-hydroxyacyl-CoA dehydrogenase / enoyl-CoA hydratase / 3-hydroxybutyryl-CoA epimerase: fadJ; 3-hydroxyacyl-CoA dehydrogenase / enoyl-CoA hydratase / 3-hydroxybutyryl-CoA epimerase / enoyl-CoA isomerase: fadB.
- 2-Methylacetoacetyl-CoA => Propanoyl-CoA + Acetyl-CoA. Propanoyl-CoA + Acetyl-CoA <=> CoA + 2-Methylacetoacetyl-CoA (R00927, EC 2.3.1.16). Catalysed by acetyl-CoA acyltransferase: fadA (AFK67_01530), fadI (AFK67_14455).
- Acetyl-CoA <=> Acetoacetyl-CoA. 2 Acetyl-CoA <=> CoA + Acetoacetyl-CoA (R00238, EC 2.3.1.16, 2.3.1.9). Catalysed by acetyl-CoA C-acetyltransferase: AFK67_16840; acetyl-CoA acyltransferase: fadA, fadI.
- 2-Methylprop-2-enoyl-CoA => (S)-3-Hydroxyisobutyryl-CoA. 2-Methylprop-2-enoyl-CoA + H2O <=> (S)-3-Hydroxyisobutyryl-CoA (R04224, EC 4.2.1.17). Catalysed by 3-hydroxyacyl-CoA dehydrogenase / enoyl-CoA hydratase / 3-hydroxybutyryl-CoA epimerase: fadJ; 3-hydroxyacyl-CoA dehydrogenase / enoyl-CoA hydratase / 3-hydroxybutyryl-CoA epimerase / enoyl-CoA isomerase: fadB.
- 3-Methylcrotonyl-CoA <=> 3-Hydroxyisovaleryl-CoA. 3-Hydroxyisovaleryl-CoA <=> 3-Methylcrotonyl-CoA + H2O (R04137, EC 4.2.1.17). Catalysed by 3-hydroxyacyl-CoA dehydrogenase / enoyl-CoA hydratase / 3-hydroxybutyryl-CoA epimerase: fadJ; 3-hydroxyacyl-CoA dehydrogenase / enoyl-CoA hydratase / 3-hydroxybutyryl-CoA epimerase / enoyl-CoA isomerase: fadB.
- L-Valine <=> 3-Methyl-2-oxobutanoic acid. L-Valine + 2-Oxoglutarate <=> 3-Methyl-2-oxobutanoic acid + L-Glutamate (R01214, EC 2.6.1.42). Catalysed by branched-chain amino acid aminotransferase: AFK67_01185.
- 2-Methyl-3-oxopropanoate => Propanoyl-CoA. 2-Methyl-3-oxopropanoate + CoA + NAD+ <=> Propanoyl-CoA + CO2 + NADH + H+ (R00922, EC 1.2.1.27). Catalysed by malonate-semialdehyde dehydrogenase (acetylating) / methylmalonate-semialdehyde dehydrogenase: AFK67_04500.
- L-Isoleucine <=> (S)-3-Methyl-2-oxopentanoic acid. L-Isoleucine + 2-Oxoglutarate <=> (S)-3-Methyl-2-oxopentanoic acid + L-Glutamate (R02199, EC 2.6.1.42). Catalysed by branched-chain amino acid aminotransferase: AFK67_01185.
- L-3-Aminoisobutanoate <=> (S)-Methylmalonate semialdehyde. L-3-Aminoisobutanoate + 2-Oxoglutarate <=> (S)-Methylmalonate semialdehyde + L-Glutamate (R04188, EC 2.6.1.22). Catalysed by 4-aminobutyrate aminotransferase / (S)-3-amino-2-methylpropionate transaminase / 5-aminovalerate transaminase: AFK67_13065.
